# Cytoskeleton organisation > actin and tubulin folding > post-CCT Tubulin folding pathway > TFC tubulin folding cofactors > cofactor (TFC-E)

Organism: Triticum dicoccoides
Source: MapMan bin assignment (PLAZA 5.0)

Genes assigned to this bin (2):
- LOC119315799 (protein PHOTOSYSTEM I ASSEMBLY 2, chloroplastic-like)
- TRIDC1AG001610

Identifier: 20.3.3.1.5
Parent bin: Cytoskeleton organisation > actin and tubulin folding > post-CCT Tubulin folding pathway > TFC tubulin folding cofactors
